A KEGG organism pathway
Organism: Psychromonas ingrahamii (Prokaryotes > Bacteria > other Gammaproteobacteria > Psychromonas)
Projected from a reference pathway through KEGG orthologs, so not all of it need apply to this organism.

Reactions:
  UDP-N-acetyl-alpha-D-glucosamine => UDP-N-acetyl-3-(1-carboxyvinyl)-D-glucosamine. Phosphoenolpyruvate + UDP-N-acetyl-alpha-D-glucosamine <=> UDP-N-acetyl-3-(1-carboxyvinyl)-D-glucosamine + Orthophosphate (R00660, EC 2.5.1.7). Catalysed by UDP-N-acetylglucosamine 1-carboxyvinyltransferase: Ping_2881.
  UDP-N-acetyl-3-(1-carboxyvinyl)-D-glucosamine => UDP-N-acetylmuramate. UDP-N-acetylmuramate + NAD+ <=> UDP-N-acetyl-3-(1-carboxyvinyl)-D-glucosamine + NADH + H+ (R03191, EC 1.3.1.98). Catalysed by UDP-N-acetylmuramate dehydrogenase: Ping_0218.
  UDP-N-acetylmuramate => UDP-N-acetylmuramoyl-L-alanine. ATP + UDP-N-acetylmuramate + L-Alanine <=> ADP + Orthophosphate + UDP-N-acetylmuramoyl-L-alanine (R03193, EC 6.3.2.8). Catalysed by UDP-N-acetylmuramate--alanine ligase: Ping_1148.
  UDP-N-acetylmuramoyl-L-alanine => UDP-N-acetylmuramoyl-L-alanyl-D-glutamate. ATP + UDP-N-acetylmuramoyl-L-alanine + D-Glutamate <=> ADP + Orthophosphate + UDP-N-acetylmuramoyl-L-alanyl-D-glutamate (R02783, EC 6.3.2.9). Catalysed by UDP-N-acetylmuramoylalanine--D-glutamate ligase: Ping_1145.
  UDP-N-acetylmuramoyl-L-alanyl-gamma-D-glutamyl-L-lysine + D-Alanyl-D-alanine => UDPMurNAc(oyl-L-Ala-D-gamma-Glu-L-Lys-D-Ala-D-Ala). ATP + UDP-N-acetylmuramoyl-L-alanyl-gamma-D-glutamyl-L-lysine + D-Alanyl-D-alanine <=> ADP + Orthophosphate + UDPMurNAc(oyl-L-Ala-D-gamma-Glu-L-Lys-D-Ala-D-Ala) (R04573, EC 6.3.2.10). Catalysed by UDP-N-acetylmuramoyl-tripeptide--D-alanyl-D-alanine ligase: Ping_1143.
  UDPMurNAc(oyl-L-Ala-D-gamma-Glu-L-Lys-D-Ala-D-Ala) + di-trans,poly-cis-Undecaprenyl phosphate => MurAc(oyl-L-Ala-D-gamma-Glu-L-Lys-D-Ala-D-Ala)-diphospho-undecaprenol. UDPMurNAc(oyl-L-Ala-D-gamma-Glu-L-Lys-D-Ala-D-Ala) + di-trans,poly-cis-Undecaprenyl phosphate <=> UMP + MurAc(oyl-L-Ala-D-gamma-Glu-L-Lys-D-Ala-D-Ala)-diphospho-undecaprenol (R05629, EC 2.7.8.13). Catalysed by phospho-N-acetylmuramoyl-pentapeptide-transferase: Ping_1144.
  MurAc(oyl-L-Ala-D-gamma-Glu-L-Lys-D-Ala-D-Ala)-diphospho-undecaprenol => Undecaprenyl-diphospho-N-acetylmuramoyl-(N-acetylglucosamine)-L-alanyl-gamma-D-glutamyl-L-lysyl-D-alanyl-D-alanine. MurAc(oyl-L-Ala-D-gamma-Glu-L-Lys-D-Ala-D-Ala)-diphospho-undecaprenol + UDP-N-acetyl-alpha-D-glucosamine <=> Undecaprenyl-diphospho-N-acetylmuramoyl-(N-acetylglucosamine)-L-alanyl-gamma-D-glutamyl-L-lysyl-D-alanyl-D-alanine + UDP (R05662, EC 2.4.1.227). Catalysed by UDP-N-acetylglucosamine--N-acetylmuramyl-(pentapeptide) pyrophosphoryl-undecaprenol N-acetylglucosamine transferase: Ping_1147.
  UDP-N-acetylmuramoyl-L-alanyl-D-glutamate => UDP-N-acetylmuramoyl-L-alanyl-gamma-D-glutamyl-meso-2,6-diaminopimelate. ATP + UDP-N-acetylmuramoyl-L-alanyl-D-glutamate + meso-2,6-Diaminoheptanedioate <=> ADP + Orthophosphate + UDP-N-acetylmuramoyl-L-alanyl-gamma-D-glutamyl-meso-2,6-diaminopimelate (R02788, EC 6.3.2.13). Catalysed by UDP-N-acetylmuramoyl-L-alanyl-D-glutamate--2,6-diaminopimelate ligase: Ping_1142.
  UDP-N-acetylmuramoyl-L-alanyl-gamma-D-glutamyl-meso-2,6-diaminopimelate + D-Alanyl-D-alanine => UDP-N-acetylmuramoyl-L-alanyl-D-glutamyl-6-carboxy-L-lysyl-D-alanyl-D-alanine. ATP + UDP-N-acetylmuramoyl-L-alanyl-gamma-D-glutamyl-meso-2,6-diaminopimelate + D-Alanyl-D-alanine <=> ADP + Orthophosphate + UDP-N-acetylmuramoyl-L-alanyl-D-glutamyl-6-carboxy-L-lysyl-D-alanyl-D-alanine (R04617, EC 6.3.2.10). Catalysed by UDP-N-acetylmuramoyl-tripeptide--D-alanyl-D-alanine ligase: Ping_1143.
  UDP-N-acetylmuramoyl-L-alanyl-D-glutamyl-6-carboxy-L-lysyl-D-alanyl-D-alanine + di-trans,poly-cis-Undecaprenyl phosphate => Undecaprenyl-diphospho-N-acetylmuramoyl-L-alanyl-D-glutamyl-meso-2,6-diaminopimeloyl-D-alanyl-D-alanine. UDP-N-acetylmuramoyl-L-alanyl-D-glutamyl-6-carboxy-L-lysyl-D-alanyl-D-alanine + di-trans,poly-cis-Undecaprenyl phosphate <=> UMP + Undecaprenyl-diphospho-N-acetylmuramoyl-L-alanyl-D-glutamyl-meso-2,6-diaminopimeloyl-D-alanyl-D-alanine (R05630, EC 2.7.8.13). Catalysed by phospho-N-acetylmuramoyl-pentapeptide-transferase: Ping_1144.
  Undecaprenyl-diphospho-N-acetylmuramoyl-L-alanyl-D-glutamyl-meso-2,6-diaminopimeloyl-D-alanyl-D-alanine => Undecaprenyl-diphospho-N-acetylmuramoyl-(N-acetylglucosamine)-L-alanyl-D-glutamyl-meso-2,6-diaminopimeloyl-D-alanyl-D-alanine. Undecaprenyl-diphospho-N-acetylmuramoyl-L-alanyl-D-glutamyl-meso-2,6-diaminopimeloyl-D-alanyl-D-alanine + UDP-N-acetyl-alpha-D-glucosamine <=> Undecaprenyl-diphospho-N-acetylmuramoyl-(N-acetylglucosamine)-L-alanyl-D-glutamyl-meso-2,6-diaminopimeloyl-D-alanyl-D-alanine + UDP (R05032, EC 2.4.1.227). Catalysed by UDP-N-acetylglucosamine--N-acetylmuramyl-(pentapeptide) pyrophosphoryl-undecaprenol N-acetylglucosamine transferase: Ping_1147.
  UDP-N-acetyl-3-(1-carboxyvinyl)-D-glucosamine => UDP-N-acetylmuramate. UDP-N-acetylmuramate + NADP+ <=> UDP-N-acetyl-3-(1-carboxyvinyl)-D-glucosamine + NADPH + H+ (R03192, EC 1.3.1.98). Catalysed by UDP-N-acetylmuramate dehydrogenase: Ping_0218.
  D-Alanine <=> D-Alanyl-D-alanine. ATP + 2 D-Alanine <=> ADP + Orthophosphate + D-Alanyl-D-alanine (R01150, EC 6.3.2.4). Catalysed by D-alanine-D-alanine ligase: Ping_0036, Ping_1149.
  trans,trans-Farnesyl diphosphate => di-trans,poly-cis-Undecaprenyl diphosphate. trans,trans-Farnesyl diphosphate + 8 Isopentenyl diphosphate <=> di-trans,poly-cis-Undecaprenyl diphosphate + 8 Diphosphate (R06447, EC 2.5.1.31). Catalysed by undecaprenyl diphosphate synthase: Ping_2972.
  di-trans,poly-cis-Undecaprenyl diphosphate => di-trans,poly-cis-Undecaprenyl phosphate. di-trans,poly-cis-Undecaprenyl diphosphate + H2O <=> di-trans,poly-cis-Undecaprenyl phosphate + Orthophosphate (R05627, EC 3.6.1.27). Catalysed by undecaprenyl-diphosphatase: Ping_0174; undecaprenyl-diphosphatase: Ping_1491.

Other genes on the map:
  Ping_0157: penicillin-binding protein, 1A family protein [K05366; EC 2.4.99.28, 3.4.16.4]
  Ping_0596: penicillin-binding protein 1B [K05365; EC 2.4.99.28, 3.4.16.4]
  Ping_2163: penicillin-binding protein 1B [K05365; EC 2.4.99.28, 3.4.16.4]
  Ping_1146: cell division-specific peptidoglycan biosynthesis regulator FtsW [K03588; EC 2.4.99.28]
  Ping_1134: cell elongation-specific peptidoglycan biosynthesis regulator RodA [K05837; EC 2.4.99.28]
  Ping_1135: cell elongation-specific peptidoglycan D,D-transpeptidase [K05515; EC 3.4.16.4]
  Ping_1141: peptidoglycan synthetase FtsI [K03587; EC 3.4.16.4]
  Ping_3027: penicillin-binding protein 6, Serine peptidase, MEROPS family S11 [K07258; EC 3.4.16.4]
  Ping_3293: D-alanyl-D-alanine carboxypeptidase/D-alanyl-D-alanine-endopeptidase [K07259; EC 3.4.16.4, 3.4.21.-]

The pathway described above: Peptidoglycan biosynthesis - Psychromonas ingrahamii
KEGG pathway pin00550
Class: Metabolism > Glycan biosynthesis and metabolism

Peptidoglycan is a macromolecule made of long aminosugar strands cross-linked by short peptides. It forms the cell wall in bacteria surrounding the cytoplasmic membrane. The glycan strands are typically comprised of repeating N-acetylglucosamine (GlcNAc) and N-acetylmuramic acid (MurNAc) disaccharides. Each MurNAc is linked to a peptide of three to five amino acid residues. Disaccharide subunits are first assembled on the cytoplasmic side of the bacterial membrane on a polyisoprenoid anchor (lipid I and II). Polymerization of disaccharide subunits by transglycosylases and cross-linking of glycan strands by transpeptidases occur on the other side of the membrane. Bacterial cell wall biosynthesis inhibitors form a major class of antibiotics.
